Organism: Formicarius rufipectus. Proteins placed by automatic annotation (unreviewed entries).

Sub-pathway: L-cysteine from L-homocysteine and L-serine
Step 2 of 2: cystathionine gamma-lyase (EC 4.4.1.1); homocysteine desulfhydrase (EC 4.4.1.2). Genes: Cth (FORRUF_R07190, A0A7L0NBI3)
  L,L-cystathionine + H2O = 2-oxobutanoate + L-cysteine + NH4(+) [RHEA:14005]
  L-homoserine = 2-oxobutanoate + NH4(+) [RHEA:24923]
  L-homocysteine + H2O = 2-oxobutanoate + hydrogen sulfide + NH4(+) + H(+) [RHEA:14501]
  L-cysteine + H2O = hydrogen sulfide + pyruvate + NH4(+) + H(+) [RHEA:24931]
  L-selenocystathionine + H2O = L-selenocysteine + 2-oxobutanoate + NH4(+) [RHEA:31151]

Pathway: L-cysteine biosynthesis (amino-acid biosynthesis) in Formicarius rufipectus.
